Fatty acid synthesis in Actinomadura latina NBRC 106108
Subsystem of EMBL GEMs Actinomadura latina NBRC 106108, a genome-scale metabolic model of Actinomadura latina NBRC 106108. It holds 3 reactions and 2 genes.
The model file names no subsystems; reactions are grouped by the subsystem or pathway that their identifiers have in BiGG, VMH, KEGG or MetaCyc, so a group may be only a fragment of its pathway.

- Acetyl-CoA + 23 H+ + 8 Malonyl-CoA + 16 NADPH => 8 CO2 + 9 CoA + 7 H2O + 16 NADP+ + Octadecanoate (n-C18:0) in the cytosol. B-ketoacyl synthetase (octadecanoate) (EC 2.3.1.41), encoded by WP_067633591.1 and WP_067634691.1.
- Acetyl-CoA + 22 H+ + 8 Malonyl-CoA + 15 NADPH => 8 CO2 + 9 CoA + 7 H2O + 15 NADP+ + Octadecenoate (n-C18:1) in the cytosol. B-ketoacyl synthetase (n-C18:1), encoded by WP_067633591.1 and WP_067634691.1.
- Acetyl-CoA + 19 H+ + 7 Malonyl-CoA + 13 NADPH => 7 CO2 + 8 CoA + 6 H2O + Hexadecenoate (n-C16:1) + 13 NADP+ in the cytosol. B-ketoacyl synthetase (n-C16:1), encoded by WP_067633591.1 and WP_067634691.1.